L-phenylalanine biosynthesis in Kaistia hirudinis

Class: Amino-acid biosynthesis. Proteins placed by automatic annotation (unreviewed entries).

Sub-pathway: phenylpyruvate from prephenate
Step 1 of 1: prephenate dehydratase (EC 4.2.1.51). Genes: GGR25_003735 (A0A840AUE8)
  prephenate + H(+) = 3-phenylpyruvate + CO2 + H2O [RHEA:21648]
